MapMan bin: Protein homeostasis > ubiquitin-proteasome system > ubiquitin-fold protein conjugation > UFM conjugation > ubiquitin-fold protein (UFM)
Species: Oryza alta
Database: MapMan bin assignment (PLAZA 5.0)
Identifier: 19.2.2.6.1
Parent bin: Protein homeostasis > ubiquitin-proteasome system > ubiquitin-fold protein conjugation > UFM conjugation

Genes assigned to this bin (2):
- GWHGAZTO007063
- GWHGAZTO059387
